Organism: Paralysiella testudinis. Proteins placed by automatic annotation (unreviewed entries).

Member: apolipoprotein N-acyltransferase (EC 2.3.1.269). Genes: lnt (JQU52_04400, A0A892ZLS0)
  N-terminal S-1,2-diacyl-sn-glyceryl-L-cysteinyl-[lipoprotein] + a glycerophospholipid = N-acyl-S-1,2-diacyl-sn-glyceryl-L-cysteinyl-[lipoprotein] + a 2-acyl-sn-glycero-3-phospholipid + H(+) [RHEA:48228]

Pathway: lipoprotein biosynthesis (N-acyl transfer) (protein modification) in Paralysiella testudinis.
